Virion - Human immunodeficiency virus - Phodopus roborovskii (desert hamster)
KEGG pathway prob03260
Organism: Phodopus roborovskii (desert hamster) (Eukaryotes > Animals > Mammals > Rodents)
Genes are placed on KEGG's reference pathway by orthology. The organism may not use every step.
Class: Genetic Information Processing > Information processing in viruses

## Genes
- 127234378: C-C chemokine receptor type 5 [K04180]
- Cxcr4 (127236416): C-X-C chemokine receptor type 4 isoform X1 [K04189]
- Cd4 (127213006): T-cell surface glycoprotein CD4 [K06454]
- 127237123: CD209 antigen-like protein A isoform X1 [K06563]
